# Viral life cycle - HIV-1 - Pyrus x bretschneideri (Chinese white pear)
KEGG pathway pxb03250
Organism: Pyrus x bretschneideri (Chinese white pear) (Eukaryotes > Plants > Eudicots > Rose family)
Derived from the reference map by orthology, which does not show that the pathway is active here.
Class: Genetic Information Processing > Information processing in viruses

## Interactions and regulation (reference wiring, genes placed by orthology)
  Key: -> activation, -| inhibition, => induced expression, =| repressed expression, --- binding, -+- dissociation, ..> indirect effect, -/- lost interaction, ... state change.
  108866918 [HGS] --- 103946180 [TSG101]
  103936986 [TRPO3]/103958798 [TRPO3] --- 103938272 [CPSF6_7] group (103938272 [CPSF6_7], 103946256 [CPSF6_7], 103949852 [CPSF6_7], 103965429 [CPSF6_7])
  103938272 [CPSF6_7] group --- 103936986 [TRPO3]/103958798 [TRPO3]
  103927561 [RAN] group (103927561 [RAN], 103927562 [RAN], 103927564 [RAN], 103937099 [RAN], 103937100 [RAN], 103939803 [RAN], 103942502 [RAN]) --- 103943305 [XPO1]/103951515 [XPO1]

## Genes
  103936848: histone acetyltransferase HAC1-like isoform X1 [K04498; EC 2.3.1.48]
  103960288: histone acetyltransferase HAC12-like [K04498; EC 2.3.1.48]
  103957328: histone acetyltransferase GCN5 [K06062; EC 2.3.1.48]
  103927561: GTP-binding nuclear protein Ran1A-like [K07936]
  103927562: GTP-binding nuclear protein Ran-3-like [K07936]
  103927564: GTP-binding nuclear protein Ran1B-like [K07936]
  103937099: GTP-binding nuclear protein Ran-3-like [K07936]
  103937100: GTP-binding nuclear protein Ran1A-like [K07936]
  103939803: GTP-binding nuclear protein Ran-3 [K07936]
  103942502: GTP-binding nuclear protein Ran [K07936]
  103933212: peptidyl-prolyl cis-trans isomerase Pin1 [K09578; EC 5.2.1.8]
  103944712: chromatin structure-remodeling complex protein BSH isoform X1 [K11648]
  108866918: hepatocyte growth factor-regulated tyrosine kinase substrate-like [K12182]
  103946180: protein ELC-like [K12183]
  103929641: vacuolar protein sorting-associated protein 32 homolog 2-like [K12194]
  103943943: vacuolar protein sorting-associated protein 32 homolog 2-like [K12194]
  103951751: vacuolar protein sorting-associated protein 32 homolog 2-like [K12194]
  103946781: vacuolar protein sorting-associated protein 20 homolog 2 [K12195]
  103954219: protein SUPPRESSOR OF K(+) TRANSPORT GROWTH DEFECT 1 [K12196]
  103947059: ALG-2 interacting protein X-like [K12200]
  103948307: ALG-2 interacting protein X-like [K12200]
  103943305: protein EXPORTIN 1A isoform X1 [K14290]
  103951515: protein EXPORTIN 1A-like isoform X1 [K14290]
  103938272: uncharacterized protein LOC103938272 [K14398]
  103946256: uncharacterized protein LOC103946256 [K14398]
  103949852: cleavage and polyadenylation specificity factor subunit 6 [K14398]
  103965429: uncharacterized protein LOC103965429 isoform X1 [K14398]
  103942894: transcription elongation factor SPT4 homolog 2 [K15171]
  103956807: transcription elongation factor SPT4 homolog 1-like [K15171]
  103957708: transcription elongation factor SPT4 homolog 2-like [K15171]
  103957729: transcription elongation factor SPT4 homolog 2-like [K15171]
  103951138: putative transcription elongation factor SPT5 homolog 1 isoform X1 [K15172]
  103965885: putative transcription elongation factor SPT5 homolog 1 [K15172]
  103966282: putative transcription elongation factor SPT5 homolog 1 [K15172]
  103942604: negative elongation factor C/D-like [K15181]
  103940736: cyclin-T1-3-like isoform X1 [K15188]
  103940737: cyclin-T1-5-like isoform X1 [K15188]
  103952017: cyclin-T1-3-like [K15188]
  103952018: cyclin-T1-5-like [K15188]
  103954141: cyclin-T1-4-like [K15188]
  103956613: cyclin-T1-4-like [K15188]
  103956614: cyclin-T1-4-like [K15188]
  103957744: cyclin-T1-4-like [K15188]
  103936986: transportin MOS14 isoform X3 [K15436]
  103958798: transportin MOS14 isoform X1 [K15436]
  103926913: deoxynucleoside triphosphate triphosphohydrolase SAMHD1 [K22544; EC 3.1.5.-]
